One subsystem of EMBL GEMs Peptoniphilus urinimassiliensis Marseille P3195, a genome-scale metabolic model of Peptoniphilus urinimassiliensis Marseille P3195: 9 reactions.
The model file names no subsystems; reactions are grouped by the subsystem or pathway that their identifiers have in BiGG, VMH, KEGG or MetaCyc, so a group may be only a fragment of its pathway.

- 3 H+ + (S)-Methylmalonyl-CoA + 2 Nicotinamide adenine dinucleotide phosphate - reduced + Arachidic acid => CO2 + Coenzyme A + H2O + 2 Nicotinamide adenine dinucleotide phosphate + Methyl behenic acid in the cytosol. FASm220, no gene assigned.
- 3 H+ + (S)-Methylmalonyl-CoA + 2 Nicotinamide adenine dinucleotide phosphate - reduced + Methyl behenic acid => CO2 + Coenzyme A + H2O + 2 Nicotinamide adenine dinucleotide phosphate + Dimethyl lignoceric acid in the cytosol. FASm240, no gene assigned.
- 3 H+ + (S)-Methylmalonyl-CoA + 2 Nicotinamide adenine dinucleotide phosphate - reduced + Dimethyl lignoceric acid => CO2 + Coenzyme A + H2O + 2 Nicotinamide adenine dinucleotide phosphate + Tri-methyl hexacosanoate in the cytosol. FASm260, no gene assigned.
- 3 H+ + (S)-Methylmalonyl-CoA + 2 Nicotinamide adenine dinucleotide phosphate - reduced + Tri-methyl hexacosanoate => CO2 + Coenzyme A + H2O + 2 Nicotinamide adenine dinucleotide phosphate + Tetra-methyl octacosanoate in the cytosol. FASm280, no gene assigned.
- 2 H+ + 2 Tetra-methyl octacosanoate + Phthiocerol A => 2 H2O + Phthiocerol dimycocerosate A (Mtb) in the cytosol. PDIMAS, no gene assigned.
- 14 H+ + 2 Malonyl-CoA + 2 (S)-Methylmalonyl-CoA + 10 Nicotinamide adenine dinucleotide phosphate - reduced + Eicosanoyl-ACP (n-C20:0) => 2 CO2 + 4 Coenzyme A + 5 H2O + 10 Nicotinamide adenine dinucleotide phosphate + Phthiocerol precursor bound ACP in the cytosol. PREPTHS, no gene assigned.
- H2O + Phthiocerol precursor bound ACP => Acyl carrier protein + H+ + Phthiocerol precursor in the cytosol. PREPHACPH, no gene assigned.
- H+ + Phthiocerol precursor => CO2 + Phthiodolone in the cytosol. PHTHDLS, no gene assigned.
- S-Adenosyl-L-methionine + Nicotinamide adenine dinucleotide phosphate - reduced + Phthiodolone => S-Adenosyl-L-homocysteine + Nicotinamide adenine dinucleotide phosphate + Phthiocerol A in the cytosol. PHTHS, no gene assigned.

Subsystem: Membrane Metabolism